# Protein homeostasis > ubiquitin-proteasome system > ubiquitin-fold protein conjugation > SUMO conjugation (sumoylation) > SUMO activating E1 heterodimer > small component SAE1

Organism: Dioscorea dumetorum
Source: MapMan bin assignment (PLAZA 5.0)

Genes assigned to this bin (2):
- DDU537G0014
- DDU738G0011

Identifier: 19.2.2.2.2.1
Parent bin: Protein homeostasis > ubiquitin-proteasome system > ubiquitin-fold protein conjugation > SUMO conjugation (sumoylation) > SUMO activating E1 heterodimer
